Acetoin degradation in Sphaerisporangium siamense

Class: Ketone degradation. Proteins placed by automatic annotation (unreviewed entries).

Other members. Genes: BJ982_000553 (A0A7W7G7X8)
